A KEGG organism pathway
Organism: Scophthalmus maximus (turbot) (Eukaryotes > Animals > Fishes > other Teleostei)
Derived from the reference map by orthology, which does not show that the pathway is active here.

Interactions and regulation (reference wiring, genes placed by orthology):
* Key: -> activation, -| inhibition, => induced expression, =| repressed expression, --- binding, -+- dissociation, ..> indirect effect, -/- lost interaction, ... state change.
* rfng group (rfng, lfng, mfng, 118312946 [FNG]) -> notch1a group (notch1a, notch2, notch3, 118313801 [NOTCH1]) (inhibition)
* notch1a group -> dtx2 group (dtx2, dtx1, dtx3, dtx4a, 118308930 [DTX], 118311971 [DTX], si:dkey-3h3.3, 118316421 [DTX])
* notch1a group is linked to rbpjb/rbpjl/rbpja via Notch intracellular domain
* rbpjb/rbpjl/rbpja => hes4 group (hes4, hes1, her12, 118310287 [HES1], 118309026 [HES5], 118309028 [HES5], 118309740 [HES5], 118309742 [HES5], 118309743 [HES5], 118310135 [HES5], 118316807 [HES5], 124849347 [HES5], 124850064 [HES5]); hey2 group (hey2, hey1, heyl, 118315844 [HEY]); nrarpa
* rbpjb/rbpjl/rbpja --- snw1
* dll4 group (dll4, dlc, dlb, dld, dla, 118285955 [DLL]) -> notch1a group
* jag2b/118312785 [JAG1]/118286744 [JAG2] -> notch1a group (inhibition)
* adam17a/adam17b -> notch1a group
* numb/numbl -| notch1a group
* itcha/itchb -| notch1a group (ubiquitination)
* the complex of aph1b + psen1/psen2 + psenen + ncstn -> notch1a group
* the complex of ep300a group (ep300a, crebbpb, ep300b, crebbpa, kat2a, kat2b) + zmp:0000001236/maml3/maml1 -> rbpjb/rbpjl/rbpja
* dvl2 -| notch1a group
* spen/si:ch1073-335m2.2 -| rbpjb/rbpjl/rbpja
* the complex of hdac1/118286006 [HDAC1_2]/118290620 [HDAC1_2] + ctbp2a group (ctbp2a, ctbp1, 118288021 [CTBP], 118319188 [CTBP]) -| rbpjb/rbpjl/rbpja
* hes4/hes1/118310287 [HES1] -| rbpjb/rbpjl/rbpja
* the complex of hdac1/118286006 [HDAC1_2]/118290620 [HDAC1_2] + 118314225 [GRO] -| rbpjb/rbpjl/rbpja
* the complex of hdac1/118286006 [HDAC1_2]/118290620 [HDAC1_2] + cirsr + ncor2 -| rbpjb/rbpjl/rbpja
* nrarpa -| rbpjb/rbpjl/rbpja
* atxn1a group (atxn1a, atxn1l, zmp:0000000926, 118302049 [ATXN1], 118309376 [ATXN1]) -| rbpjb/rbpjl/rbpja

Genes:
* dvl2 (118289375): segment polarity protein dishevelled homolog DVL-2 isoform X1 [K02353]
* notch1a (118285060): Notch 1 [K02599]
* 118313801: Notch 1 [K02599]
* ctbp2a (118283541): C-terminal-binding protein 2a isoform X1 [K04496; EC 1.1.1.428]
* 118288021: uncharacterized protein LOC118288021 isoform X1 [K04496; EC 1.1.1.428]
* 118319188: C-terminal-binding protein 1 isoform X1 [K04496; EC 1.1.1.428]
* ctbp1 (118319635): C-terminal-binding protein 1 isoform X1 [K04496; EC 1.1.1.428]
* 118314225: transducin-like enhancer protein 1 isoform X1 [K04497]
* ep300a (118287257): histone acetyltransferase p300 isoform X1 [K04498; EC 2.3.1.48]
* crebbpb (118288286): CREB binding protein b isoform X1 [K04498; EC 2.3.1.48]
* ep300b (118289066): histone acetyltransferase p300 [K04498; EC 2.3.1.48]
* crebbpa (118312150): CREB-binding protein isoform X1 [K04498; EC 2.3.1.48]
* psen1 (118286307): presenilin-1 [K04505; EC 3.4.23.-]
* psen2 (118312173): presenilin-2 [K04522; EC 3.4.23.-]
* itcha (118309496): itchy E3 ubiquitin protein ligase a [K05632; EC 2.3.2.26]
* itchb (118317234): itchy E3 ubiquitin protein ligase b [K05632; EC 2.3.2.26]
* rfng (118287609): beta-1,3-N-acetylglucosaminyltransferase radical fringe isoform X1 [K05948; EC 2.4.1.222]
* lfng (118289228): beta-1,3-N-acetylglucosaminyltransferase lunatic fringe [K05948; EC 2.4.1.222]
* mfng (118312020): beta-1,3-N-acetylglucosaminyltransferase manic fringe [K05948; EC 2.4.1.222]
* 118312946: beta-1,3-N-acetylglucosaminyltransferase lunatic fringe-like [K05948; EC 2.4.1.222]
* 118285955: delta [K06051]
* dll4 (118290552): delta [K06051]
* dlc (118297278): delta [K06051]
* dlb (118301441): delta [K06051]
* dld (118302811): delta [K06051]
* dla (118312389): delta [K06051]
* 118312785: protein jagged-1b-like isoform X2 [K06052]
* rbpjb (118290706): recombination signal binding protein for immunoglobulin kappa J region b isoform X1 [K06053]
* rbpjl (118308901): recombining binding protein suppressor of hairless-like protein isoform X3 [K06053]
* rbpja (118312410): recombination signal binding protein for immunoglobulin kappa J region a [K06053]
* 118310287: transcription factor HES-1-like [K06054]
* hes4 (118317417): hairy-related 9 isoform X1 [K06054]
* hes1 (118318344): hairy-related 6 isoform X1 [K06054]
* 118309026: transcription factor HES-5-like [K06055]
* 118309028: transcription factor HES-5-like [K06055]
* 118309740: transcription factor HES-5-like [K06055]
* 118309742: transcription factor HES-5-like isoform X1 [K06055]
* 118309743: transcription factor HES-5-like [K06055]
* 118310135: transcription factor HES-5-like [K06055]
* 118316807: transcription factor HES-5-like [K06055]
* her12 (118316890): LOW QUALITY PROTEIN: hairy-related 12 [K06055]
* 124849347: transcription factor HES-5-like [K06055]
* 124850064: transcription factor HES-5-like [K06055]
* numb (118285875): protein numb homolog isoform X1 [K06057]
* numbl (118299580): numb-like protein isoform X1 [K06057]
* dtx2 (118300465): probable E3 ubiquitin-protein ligase DTX2 isoform X1 [K06058; EC 2.3.2.27]
* 118308930: E3 ubiquitin-protein ligase DTX3L-like isoform X1 [K06058; EC 2.3.2.27]
* 118311971: E3 ubiquitin-protein ligase DTX4 isoform X1 [K06058; EC 2.3.2.27]
* si:dkey-3h3.3 (118313512): E3 ubiquitin-protein ligase DTX3L [K06058; EC 2.3.2.27]
* dtx1 (118313771): E3 ubiquitin-protein ligase DTX1 isoform X1 [K06058; EC 2.3.2.27]
* 118316421: probable E3 ubiquitin-protein ligase DTX3 [K06058; EC 2.3.2.27]
* dtx3 (118316757): probable E3 ubiquitin-protein ligase DTX3 isoform X1 [K06058; EC 2.3.2.27]
* dtx4a (118317599): E3 ubiquitin-protein ligase DTX4a [K06058; EC 2.3.2.27]
* adam17a (118286480): disintegrin and metalloproteinase domain-containing protein 17a [K06059; EC 3.4.24.86]
* adam17b (118289970): disintegrin and metalloproteinase domain-containing protein 17 [K06059; EC 3.4.24.86]
* zmp:0000001236 (118298889): mastermind [K06061]
* maml3 (118312207): mastermind [K06061]
* maml1 (118319828): mastermind [K06061]
* kat2a (118289508): histone acetyltransferase KAT2A [K06062; EC 2.3.1.48]
* kat2b (118292115): histone acetyltransferase KAT2B isoform X1 [K06062; EC 2.3.1.48]
* snw1 (118290644): SNW domain-containing protein 1 [K06063]
* ncor2 (118313334): nuclear receptor co-repressor 2 [K06065]
* cirsr (118320428): CBF1 interacting corepressor [K06066]
* 118286006: histone deacetylase 1 isoform X1 [K06067; EC 3.5.1.98]
* 118290620: LOW QUALITY PROTEIN: histone deacetylase 2-like [K06067; EC 3.5.1.98]
* hdac1 (118311091): histone deacetylase 1 [K06067; EC 3.5.1.98]
* psenen (118300662): presenilin enhancer 2 [K06170]
* ncstn (118310678): nicastrin [K06171]
* aph1b (118302853): gamma-secretase subunit APH-1 [K06172]
* hey2 (118289996): hairy/enhancer-of-split related with YRPW motif protein 2 [K09091]
* hey1 (118292240): hairy/enhancer-of-split related with YRPW motif protein 1 [K09091]
* heyl (118292513): hairy/enhancer-of-split related with YRPW motif-like protein [K09091]
* 118315844: hairy/enhancer-of-split related with YRPW motif protein 1 [K09091]
* notch2 (118317935): Notch 2 [K20994]
* notch3 (118288757): Notch 3 [K20995]
* 118286744: jagged-2 [K21635]
* jag2b (118290348): jagged-2 [K21635]
* atxn1a (118291665): ataxin-1 [K23616]
* 118302049: ataxin-1 [K23616]
* atxn1l (118302442): ataxin-1 [K23616]
* 118309376: ataxin-1 [K23616]
* zmp:0000000926 (118316656): ataxin-1 [K23616]
* si:ch1073-335m2.2 (118309249): Msx2-interacting protein [K25100]
* spen (118316495): Msx2-interacting protein [K25100]
* nrarpa (118285211): Notch-regulated ankyrin repeat-containing protein [K26480]

Name of this pathway: Notch signaling pathway - Scophthalmus maximus (turbot)
KEGG pathway smau04330
Class: Environmental Information Processing > Signal transduction

The Notch signaling pathway is an evolutionarily conserved, intercellular signaling mechanism essential for proper embryonic development in all metazoan organisms in the Animal kingdom. The Notch proteins (Notch1-Notch4 in vertebrates) are single-pass receptors that are activated by the Delta (or Delta-like) and Jagged/Serrate families of membrane-bound ligands. They are transported to the plasma membrane as cleaved, but otherwise intact polypeptides. Interaction with ligand leads to two additional proteolytic cleavages that liberate the Notch intracellular domain (NICD) from the plasma membrane. The NICD translocates to the nucleus, where it forms a complex with the DNA binding protein CSL, displacing a histone deacetylase (HDAc)-co-repressor (CoR) complex from CSL. Components of an activation complex, such as MAML1 and histone acetyltransferases (HATs), are recruited to the NICD-CSL complex, leading to the transcriptional activation of Notch target genes.
